MapMan bin: Coenzyme metabolism > prenylquinone biosynthesis > ubiquinone biosynthesis > hexaprenyldihydroxybenzoate O-methyltransferase (COQ3)
Species: Sorghum bicolor
Database: MapMan bin assignment (PLAZA 5.0)
Identifier: 7.8.3.2
Parent bin: Coenzyme metabolism > prenylquinone biosynthesis > ubiquinone biosynthesis

Genes assigned to this bin (1):
- LOC8071329 (ubiquinone biosynthesis O-methyltransferase, mitochondrial)
